NAD(+) biosynthesis in Lactobacillus hamsteri DSM 5661 = JCM 6256

Class: Cofactor biosynthesis. Proteins placed by automatic annotation (unreviewed entries).

Sub-pathway: nicotinate D-ribonucleotide from nicotinate
Step 1 of 1: nicotinate phosphoribosyltransferase (EC 6.3.4.21). Genes: FC39_GL000746 (A0A0R1YD60)
  5-phospho-alpha-D-ribose 1-diphosphate + nicotinate + ATP + H2O = nicotinate beta-D-ribonucleotide + ADP + phosphate + diphosphate [RHEA:36163]

Sub-pathway: deamido-NAD(+) from nicotinate D-ribonucleotide
Step 1 of 1: nicotinate-nucleotide adenylyltransferase (EC 2.7.7.18). Genes: nadD (FC39_GL001527, A0A0R1Y789)
  nicotinate beta-D-ribonucleotide + ATP + H(+) = deamido-NAD(+) + diphosphate [RHEA:22860]

Sub-pathway: NAD(+) from deamido-NAD(+) (ammonia route)
Step 1 of 1: NAD(+) synthase (EC 6.3.1.5). Genes: nadE (FC39_GL000747, A0A0R1YM12)
  deamido-NAD(+) + NH4(+) + ATP = AMP + diphosphate + NAD(+) + H(+) [RHEA:21188]
